MapMan bin: DNA damage response > mismatch repair (MMR) > MLH1-PMS1 heterodimer > component MLH1
Species: Phyllostachys edulis
Database: MapMan bin assignment (PLAZA 5.0)
Identifier: 14.7.2.1
Parent bin: DNA damage response > mismatch repair (MMR) > MLH1-PMS1 heterodimer

Genes assigned to this bin (1):
- PH02Gene06825
